Phosphatidylethanolamine biosynthesis in Neomesorhizobium albiziae

Class: Phospholipid metabolism. Proteins placed by automatic annotation (unreviewed entries).

Sub-pathway: phosphatidylethanolamine from CDP-diacylglycerol
Step 2 of 2: phosphatidylserine decarboxylase (EC 4.1.1.65). Genes: psd (SAMN04488498_117100, A0A1I4DHY3)
  a 1,2-diacyl-sn-glycero-3-phospho-L-serine + H(+) = a 1,2-diacyl-sn-glycero-3-phosphoethanolamine + CO2 [RHEA:20828]
